Organism: Parahaliea aestuarii. Proteins placed by automatic annotation (unreviewed entries).

Member: dTDP-4-dehydrorhamnose reductase (EC 1.1.1.133). Genes: FVW59_18035 (A0A5C8ZLG1), FVW59_13750 (A0A5C8ZPG0), rfbD (FVW59_07505, A0A5C8ZUR2)
  dTDP-beta-L-rhamnose + NADP(+) = dTDP-4-dehydro-beta-L-rhamnose + NADPH + H(+) [RHEA:21796]

Pathway: LPS O-antigen biosynthesis (bacterial outer membrane biogenesis) in Parahaliea aestuarii.
